# Lipid metabolism > fatty acid biosynthesis > acetyl-CoA carboxylation > polymeric acetyl-CoA carboxylase complex > BC-BCCP-BADC subcomplex > regulatory subunit (BADC)

Organism: Allium sativum
Source: MapMan bin assignment (PLAZA 5.0)

Genes assigned to this bin (2):
- Asa5G01893
- Asa4G03663

Identifier: 5.1.3.2.3.3
Parent bin: Lipid metabolism > fatty acid biosynthesis > acetyl-CoA carboxylation > polymeric acetyl-CoA carboxylase complex > BC-BCCP-BADC subcomplex
